DUMP biosynthesis in Agitococcus lubricus

Class: Pyrimidine metabolism. Proteins placed by automatic annotation (unreviewed entries).

Sub-pathway: dUMP from dCTP (dUTP route)
Step 1 of 2: dCTP deaminase (EC 3.5.4.13). Genes: dcd (C8N29_11389, A0A2T5IWN3)
  dCTP + H2O + H(+) = dUTP + NH4(+) [RHEA:22680]
Step 2 of 2: dUTP diphosphatase (EC 3.6.1.23). Genes: dut (C8N29_10844, A0A2T5IYS2)
  dUTP + H2O = dUMP + diphosphate + H(+) [RHEA:10248]
